Organism: Flexivirga aerilata. Proteins placed by automatic annotation (unreviewed entries).

Other members. Genes: efp (HJ588_18545, A0A849AX76)

Pathway: polypeptide chain elongation (protein biosynthesis) in Flexivirga aerilata.
